Efferocytosis - Burkholderia semiarida
KEGG pathway bser04148
Organism: Burkholderia semiarida (Prokaryotes > Bacteria > Betaproteobacteria > Burkholderia)
Genes are placed on KEGG's reference pathway by orthology. The organism may not use every step.
Only part of this genome's gene assignments is listed here.
Class: Cellular Processes > Transport and catabolism

Genes
  petA (R0290_00725): ubiquinol-cytochrome c reductase iron-sulfur subunit [K00411; EC 7.1.1.8]
